Yersinia pestis CO92: enzymatic reactions outside pathways, EC 6.2

Source: YPES214092Cyc

Reactions:
- octanoate + a holo-[acyl-carrier protein] + ATP => an octanoyl-[acp] + AMP + diphosphate (EC 6.2.1.20; RXN-5741)
   enzyme: acyl-ACP synthetase, encoded by aas (YPO0793)
- linoleate + coenzyme A + ATP => linoleoyl-CoA + diphosphate + AMP (EC 6.2.1.3; RXN-9673)
   enzyme: long-chain-fatty-acid--CoA ligase, encoded by fadD (YPO2074)
- octanoate + ATP + coenzyme A => octanoyl-CoA + AMP + diphosphate (EC 6.2.1.3; R223-RXN)
   enzyme: long-chain-fatty-acid--CoA ligase, encoded by fadD (YPO2074)
- ATP + a holo-[acyl-carrier protein] + a fatty acid => AMP + diphosphate + a 2,3,4-saturated fatty acyl-[acp] (EC 6.2.1.20; RXN0-5513)
   enzyme: acyl-ACP synthetase, encoded by aas (YPO0793)
- laurate + a holo-[acyl-carrier protein] + ATP => a dodecanoyl-[acp] + AMP + diphosphate (EC 6.2.1.20; RXN-13264)
   enzyme: acyl-ACP synthetase, encoded by aas (YPO0793)
- an odd numbered straight chain 2,3,4-saturated fatty acid + ATP + coenzyme A => an odd numbered straight chain 2,3,4-saturated fatty acyl CoA + AMP + diphosphate (EC 6.2.1.3; RXN66-477)
   enzyme: long-chain-fatty-acid--CoA ligase, encoded by fadD (YPO2074)
- myristate + a holo-[acyl-carrier protein] + ATP => a myristoyl-[acp] + AMP + diphosphate (EC 6.2.1.20; RXN-13266)
   enzyme: acyl-ACP synthetase, encoded by aas (YPO0793)
- oleate + coenzyme A + ATP => oleoyl-CoA + AMP + diphosphate (EC 6.2.1.3; RXN-9644)
   enzyme: long-chain-fatty-acid--CoA ligase, encoded by fadD (YPO2074)
- pristanate + coenzyme A + ATP => pristanoyl-CoA + diphosphate + AMP (EC 6.2.1.3; RXN66-484)
   enzyme: long-chain-fatty-acid--CoA ligase, encoded by fadD (YPO2074)
- a 3-methyl-branched 2,3,4-saturated fatty acid + coenzyme A + ATP => a 3-methyl-branched 2,3,4-saturated fatty acyl-CoA + AMP + diphosphate (EC 6.2.1.3; RXN66-469)
   enzyme: long-chain-fatty-acid--CoA ligase, encoded by fadD (YPO2074)
- palmitate + a holo-[acyl-carrier protein] + ATP => a palmitoyl-[acp] + AMP + diphosphate (EC 6.2.1.20; RXN-13267)
   enzyme: acyl-ACP synthetase, encoded by aas (YPO0793)
- eicosapentaenoate + ATP + coenzyme A => eicosapentaenoyl-CoA + diphosphate + AMP (EC 6.2.1.3; RXN-12978)
   enzyme: long-chain-fatty-acid--CoA ligase, encoded by fadD (YPO2074)
- a 2-methyl branched 2,3,4-saturated fatty acid + coenzyme A + ATP => a 2-methyl branched 2,3,4-saturated fatty acyl-CoA + diphosphate + AMP (EC 6.2.1.3; RXN66-483)
   enzyme: long-chain-fatty-acid--CoA ligase, encoded by fadD (YPO2074)
- decanoate + ATP + coenzyme A => decanoyl-CoA + AMP + diphosphate (EC 6.2.1.3; RXN-13614)
   enzyme: long-chain-fatty-acid--CoA ligase, encoded by fadD (YPO2074)
- ATP + 2-succinylbenzoate + coenzyme A => 4-(2'-carboxyphenyl)-4-oxobutyryl-CoA + ADP + phosphate (EC 6.2.1.26; RXN-7614)
   enzyme: O-succinylbenzoic acid--CoA ligase, encoded by menE (YPO2523)
- palmitate + coenzyme A + ATP => palmitoyl-CoA + diphosphate + AMP (EC 6.2.1.3; RXN-9623)
   enzyme: long-chain-fatty-acid--CoA ligase, encoded by fadD (YPO2074)
- a long-chain fatty acid + a holo-[acyl-carrier protein] + ATP => a long-chain acyl-[acyl-carrier protein] + AMP + diphosphate (EC 6.2.1.20; ACYLACPSYNTH-RXN)
   enzyme: acyl-ACP synthetase, encoded by aas (YPO0793)
- (15Z)-tetracosenoate + coenzyme A + ATP => (Z)-15-tetracosenoyl-CoA + diphosphate + AMP (EC 6.2.1.3; RXN-13290)
   enzyme: long-chain-fatty-acid--CoA ligase, encoded by fadD (YPO2074)
- ATP + α-linolenate + coenzyme A => α-linolenoyl-CoA + diphosphate + AMP (EC 6.2.1.3; LINOLENOYL-RXN)
   enzyme: long-chain-fatty-acid--CoA ligase, encoded by fadD (YPO2074)
- phytenate + ATP + coenzyme A => phytenoyl-CoA + AMP + diphosphate (EC 6.2.1.3; RXN66-480)
   enzyme: long-chain-fatty-acid--CoA ligase, encoded by fadD (YPO2074)
